Organism: Desulfofarcimen acetoxidans DSM 771, genome GCF_000024205.1 (Clostridia); 1 of 9 orthologous groups of one pathway present.

- LpxC, UDP-3-O-acyl-N-acetylglucosamine deacetylase (COG0774; EC 3.5.1.108): DTOX_RS05465 (WP_015756737.1, 275 aa)
Not found in this genome: LpxA (COG1043), LpxD (COG1044), LpxB (COG0763), LpxK (COG1663), KdsA (COG2877), KdsB (COG1212), KdtA (COG1519), LpxP (COG1560)

Pathway or system: Lipid A biosynthesis.
